Selenocysteinyl-tRNA(Sec) biosynthesis in Longimycelium tulufanense

Class: Aminoacyl-tRNA biosynthesis. Proteins placed by automatic annotation (unreviewed entries).

Sub-pathway: L-seryl-tRNA(Sec) from L-serine and tRNA(Sec)
Step 1 of 1: serine--tRNA ligase (EC 6.1.1.11). Genes: serS (GCM10012275_18890, A0A8J3FTB7)
  tRNA(Sec) + L-serine + ATP = L-seryl-tRNA(Sec) + AMP + diphosphate + H(+) [RHEA:42580]
  tRNA(Ser) + L-serine + ATP = L-seryl-tRNA(Ser) + AMP + diphosphate + H(+) [RHEA:12292]
